Organism: Saccharopolyspora dendranthemae. Proteins placed by automatic annotation (unreviewed entries).

Sub-pathway: 2,5-dioxopentanoate from D-glucarate
Step 2 of 2: 5-dehydro-4-deoxyglucarate dehydratase (EC 4.2.1.41). Genes: FHU35_12222 (A0A561U789)
  5-dehydro-4-deoxy-D-glucarate + H(+) = 2,5-dioxopentanoate + CO2 + H2O [RHEA:24608]

Pathway: D-glucarate degradation (carbohydrate acid metabolism) in Saccharopolyspora dendranthemae.
